Organism: Sphingobium yanoikuyae ATCC 51230. Proteins placed by automatic annotation (unreviewed entries).

Member: diguanylate cyclase (EC 2.7.7.65). Genes: HMPREF9718_00086 (K9DEA0)
  2 GTP = 3',3'-c-di-GMP + 2 diphosphate [RHEA:24898]

Pathway: 3',5'-cyclic di-GMP biosynthesis (purine metabolism) in Sphingobium yanoikuyae ATCC 51230.
